# Toll and Imd signaling pathway - Gambusia affinis (western mosquitofish)
KEGG pathway gaf04624
Organism: Gambusia affinis (western mosquitofish) (Eukaryotes > Animals > Fishes > other Teleostei)
Projected from a reference pathway through KEGG orthologs, so not all of it need apply to this organism.
Class: Organismal Systems > Immune system

Interactions and regulation (reference wiring, genes placed by orthology):
* irak4 binds myd88 and irak1.
* irak1 activates nfkbiab/122825334 [NFKBIA] by phosphorylation.
* nfkbiab/122825334 [NFKBIA] binds rel.
* fbxw11a activates nfkbiab/122825334 [NFKBIA] by ubiquitination.
* duox activates Hydrogen peroxide.
* mapk11 group (mapk11, mapk13, mapk14b, mapk12a, mapk14a, zgc:171775, 122826510 [P38]) activates atf2 by phosphorylation.
* ube2d4 group (ube2d4, ube2d2, 122836765 [UBE2D], 122842124 [UBE2D], 122846172 [UBE2D]) binds ube2v2/122833714 [UBE2V]/122838794 [UBE2V] and birc2.
* ube2v2/122833714 [UBE2V]/122838794 [UBE2V] binds ube2nb/ube2na.
* birc2 binds ube2nb/ube2na.
* birc2 binds casp10 group (casp10, 122840676 [CASP8], 122840680 [CASP8], 122840684 [CASP8], 122840687 [CASP8], 122841345 [CASP8]) (ubiquitination).
* casp10 group binds fadd.
* map3k7/122846497 [MAP3K7] activates map2k7 by phosphorylation.
* map3k7/122846497 [MAP3K7] binds tab2.
* map2k7 activates mapk8b group (mapk8b, mapk9, mapk8a, mapk10) by phosphorylation.
* ikbkb activates nfkb1 by phosphorylation.
* faf1 inhibits nfkb1.

Genes:
* pglyrp6 (122822066): peptidoglycan recognition protein [K01446]
* 122830218: peptidoglycan recognition protein [K01446]
* pglyrp5 (122832420): peptidoglycan recognition protein [K01446]
* fadd (122845769): FAS-associated death domain protein [K02373]
* nfkb1 (122836752): nuclear factor NF-kappa-B p105 subunit isoform X1 [K02580]
* fbxw11a (122836598): F-box and WD repeat domain-containing 11-A isoform X1 [K03362]
* casp10 (122840130): caspase-8 isoform X1 [K04398; EC 3.4.22.61]
* 122840676: caspase-8-like isoform X1 [K04398; EC 3.4.22.61]
* 122840680: caspase-8-like isoform X1 [K04398; EC 3.4.22.61]
* 122840684: caspase-8-like [K04398; EC 3.4.22.61]
* 122840687: caspase-8-like isoform X1 [K04398; EC 3.4.22.61]
* 122841345: caspase-8-like [K04398; EC 3.4.22.61]
* tab2 (122824823): TAK1-binding protein 2 [K04404]
* map3k7 (122825699): mitogen-activated protein kinase kinase kinase 7 isoform X1 [K04427; EC 2.7.11.25]
* 122846497: mitogen-activated protein kinase kinase kinase 7-like isoform X1 [K04427; EC 2.7.11.25]
* map3k4 (122842183): mitogen-activated protein kinase kinase kinase 4 isoform X1 [K04428; EC 2.7.11.25]
* map2k7 (122830227): dual specificity mitogen-activated protein kinase kinase 7 isoform X1 [K04431; EC 2.7.12.2]
* mapk8b (122823403): mitogen-activated protein kinase 8 isoform X1 [K04440; EC 2.7.11.24]
* mapk9 (122836543): mitogen-activated protein kinase 9 isoform X1 [K04440; EC 2.7.11.24]
* mapk8a (122842229): mitogen-activated protein kinase 8 isoform X1 [K04440; EC 2.7.11.24]
* mapk10 (122846859): mitogen-activated protein kinase 10 isoform X1 [K04440; EC 2.7.11.24]
* zgc:171775 (122826436): STKc_p38 domain-containing protein [K04441; EC 2.7.11.24]
* mapk11 (122826508): mitogen-activated protein kinase 11 [K04441; EC 2.7.11.24]
* 122826510: mitogen-activated protein kinase 12-like [K04441; EC 2.7.11.24]
* mapk13 (122827801): mitogen-activated protein kinase 13 [K04441; EC 2.7.11.24]
* mapk14b (122834749): mitogen-activated protein kinase 14B isoform X1 [K04441; EC 2.7.11.24]
* mapk12a (122835819): mitogen-activated protein kinase 12 [K04441; EC 2.7.11.24]
* mapk14a (122837287): mitogen-activated protein kinase 14A isoform X1 [K04441; EC 2.7.11.24]
* june (122819303): junE proto-oncogene, AP-1 transcription factor subunit [K04448]
* jun (122839073): transcription factor AP-1 [K04448]
* 122841430: transcription factor AP-1-like [K04448]
* atf2 (122840186): cyclic AMP-dependent transcription factor ATF-2 isoform X1 [K04450]
* myd88 (122824582): myeloid differentiation primary response protein MyD88 [K04729]
* irak1 (122840396): interleukin-1 receptor-associated kinase 1 isoform X1 [K04730; EC 2.7.11.1]
* irak4 (122835248): interleukin-1 receptor-associated kinase 4 [K04733; EC 2.7.11.1]
* 122825334: NF-kappa-B inhibitor alpha-like [K04734]
* nfkbiab (122846650): nuclear factor of kappa light polypeptide gene enhancer in B-cells inhibitor, alpha b [K04734]
* ube2d4 (122828059): ubiquitin-conjugating enzyme E2 D4 isoform X1 [K06689; EC 2.3.2.23]
* 122836765: ubiquitin-conjugating enzyme E2 2-like [K06689; EC 2.3.2.23]
* ube2d2 (122837237): ubiquitin-conjugating enzyme E2 D2 isoform X1 [K06689; EC 2.3.2.23]
* 122842124: ubiquitin-conjugating enzyme E2 D2-like isoform X1 [K06689; EC 2.3.2.23]
* 122846172: ubiquitin-conjugating enzyme E2 D2-like [K06689; EC 2.3.2.23]
* ikbkb (122826476): inhibitor of nuclear factor kappa-B kinase subunit beta [K07209; EC 2.7.11.10]
* rel (122842188): proto-oncogene c-Rel isoform X1 [K09254]
* ank2b (122819996): ankyrin-2 [K09255]
* ank2a (122828908): ankyrin-2 [K09255]
* ube2nb (122826557): ubiquitin-conjugating enzyme E2Nb [K10580; EC 2.3.2.23]
* ube2na (122835484): ubiquitin-conjugating enzyme E2Na [K10580; EC 2.3.2.23]
* 122833714: ubiquitin-conjugating enzyme E2 variant 1-like isoform X1 [K10704]
* 122838794: ubiquitin-conjugating enzyme E2 variant 1 [K10704]
* ube2v2 (122841192): LOW QUALITY PROTEIN: ubiquitin-conjugating enzyme E2 variant 2 [K10704]
* duox (122834984): dual oxidase 1 [K13411; EC 1.6.3.1, 1.11.1.-]
* birc2 (122844404): baculoviral IAP repeat-containing protein 2 isoform X1 [K16060]
* faf1 (122838925): FAS-associated factor 1 [K20703]
